Phosphatidylethanolamine biosynthesis in Eudromia elegans

Class: Phospholipid metabolism. Proteins placed by automatic annotation (unreviewed entries).

Other members. Genes: Pisd (EUDELE_R10526, A0A7K7V9F7), Pcyt2 (EUDELE_R02399, A0A7K7VQJ5)
